Sulfur metabolism in Stylophora pistillata

Class: Energy metabolism. Proteins placed by automatic annotation (unreviewed entries).

Other members. Genes: SUOX (AWC38_SpisGene12975, A0A2B4S0E4)
